# beta-Alanine metabolism - Corynebacterium amycolatum
KEGG pathway camc00410
Organism: Corynebacterium amycolatum (Prokaryotes > Bacteria > Actinomycetota > Corynebacterium)
Derived from the reference map by orthology, which does not show that the pathway is active here.
Class: Metabolism > Metabolism of other amino acids

Reactions:
  Propenoyl-CoA <=> 3-Hydroxypropionyl-CoA. 3-Hydroxypropionyl-CoA <=> Propenoyl-CoA + H2O (R03045, EC 4.2.1.17). Catalysed by enoyl-CoA hydratase: I6I65_06655; 3-hydroxyacyl-CoA dehydrogenase / enoyl-CoA hydratase / 3-hydroxybutyryl-CoA epimerase: I6I65_06840.
  beta-Alanine => Pantothenate. ATP + (R)-Pantoate + beta-Alanine <=> AMP + Diphosphate + Pantothenate (R02473, EC 6.3.2.1). Catalysed by pantoate--beta-alanine ligase: I6I65_06220.
  L-Aspartate => beta-Alanine. L-Aspartate <=> beta-Alanine + CO2 (R00489, EC 4.1.1.11). Catalysed by aspartate 1-decarboxylase: I6I65_06215.
